L-threonine biosynthesis in Caenibius tardaugens NBRC 16725

Class: Amino-acid biosynthesis. Proteins placed by automatic annotation (unreviewed entries).

Sub-pathway: L-threonine from L-aspartate
Step 1 of 5: aspartate kinase (EC 2.7.2.4). Genes: lysC (NT2_01_02430, U2ZQ29)
  L-aspartate + ATP = 4-phospho-L-aspartate + ADP [RHEA:23776]
Step 2 of 5: aspartate-semialdehyde dehydrogenase (EC 1.2.1.11). Genes: asd (NT2_02_03680, U2Y574)
  L-aspartate 4-semialdehyde + phosphate + NADP(+) = 4-phospho-L-aspartate + NADPH + H(+) [RHEA:24284]
Step 4 of 5: homoserine kinase (EC 2.7.1.39). Genes: thrB (NT2_05_03580, U2YLY4)
  L-homoserine + ATP = O-phospho-L-homoserine + ADP + H(+) [RHEA:13985]
Step 5 of 5: threonine synthase (EC 4.2.3.1). Genes: thrC (NT2_01_04330, U2YI14)
  O-phospho-L-homoserine + H2O = L-threonine + phosphate [RHEA:10840]

Not placed at a step:
Other members. Genes: thrA (NT2_04_04470, U2ZUH8)
